Glycolysis in Micromonas pusilla CCMP1545

Class: Carbohydrate degradation. Proteins placed by automatic annotation (unreviewed entries).

Sub-pathway: D-glyceraldehyde 3-phosphate and glycerone phosphate from D-glucose
Step 2 of 4: glucose-6-phosphate isomerase (EC 5.3.1.9). Genes: pgi (MICPUCDRAFT_20452, C1N1I2)
  alpha-D-glucose 6-phosphate = beta-D-fructose 6-phosphate [RHEA:11816]
Step 3 of 4: diphosphate--fructose-6-phosphate 1-phosphotransferase (EC 2.7.1.90). Genes: MICPUCDRAFT_2464 (C1MN42)
  beta-D-fructose 6-phosphate + diphosphate = beta-D-fructose 1,6-bisphosphate + phosphate + H(+) [RHEA:13613]
Step 3 of 4: 6-phosphofructokinase (EC 2.7.1.11). Genes: PFK (MICPUCDRAFT_53485, C1N6Y4), MICPUCDRAFT_23815 (C1N9N0)
  beta-D-fructose 6-phosphate + ATP = beta-D-fructose 1,6-bisphosphate + ADP + H(+) [RHEA:16109]
Step 4 of 4: fructose-bisphosphate aldolase (EC 4.1.2.13). Genes: MICPUCDRAFT_49399 (C1MI67), MICPUCDRAFT_27367 (C1MUY3), MICPUCDRAFT_45108 (C1NA22)
  beta-D-fructose 1,6-bisphosphate = D-glyceraldehyde 3-phosphate + dihydroxyacetone phosphate [RHEA:14729]

Sub-pathway: pyruvate from D-glyceraldehyde 3-phosphate
Step 3 of 5: phosphoglycerate mutase (2,3-diphosphoglycerate-dependent) (EC 5.4.2.11); phosphoglycerate mutase (2,3-diphosphoglycerate-independent) (EC 5.4.2.12). Genes: MICPUCDRAFT_26927 (C1MRN8)
  (2R)-2-phosphoglycerate = (2R)-3-phosphoglycerate [RHEA:15901]
Step 5 of 5: pyruvate kinase (EC 2.7.1.40). Genes: MICPUCDRAFT_49922 (C1MGS5), MICPUCDRAFT_64256 (C1MK78), MICPUCDRAFT_49534 (C1MPG8), MICPUCDRAFT_16253 (C1MQ13), PYK (MICPUCDRAFT_39734, C1MT92), MICPUCDRAFT_19660 (C1MYW3), MICPUCDRAFT_48021 (C1MYX6), MICPUCDRAFT_19564 (C1MZ93)
  pyruvate + ATP = phosphoenolpyruvate + ADP + H(+) [RHEA:18157]

Not placed at a step:
Other members. Genes: MICPUCDRAFT_43957 (C1ML07)
